Regulon: Manes.05G151500 targets (part 1 of 4)
Species: Manihot esculenta
Database: PlantRegMap
Method: promoter scan with the factor's binding motif, no further support

Genes with the motif in their promoter (5967):
Manes.S065500, Manes.07G052900, Manes.09G107100, Manes.02G197000, Manes.15G138000, Manes.15G012000, Manes.01G156600, Manes.04G042800, Manes.02G062600, Manes.01G204500, Manes.05G045700, Manes.08G017100, Manes.14G135400, Manes.10G074100, Manes.04G121600, Manes.11G081300, Manes.14G088200, Manes.15G118400, Manes.11G092200, Manes.10G106000, Manes.11G008200, Manes.05G010100, Manes.17G119000, Manes.05G176500, Manes.10G086300,
Manes.09G139100, Manes.01G151900, Manes.18G106500, Manes.03G159300, Manes.09G138200, Manes.05G204700, Manes.15G048900, Manes.06G022800, Manes.12G100200, Manes.S010700, Manes.01G007500, Manes.01G172100, Manes.18G124600, Manes.06G087000, Manes.09G121100, Manes.18G066800, Manes.07G061200, Manes.06G123600, Manes.18G050000, Manes.02G074700, Manes.15G114600, Manes.14G140100, Manes.11G011500, Manes.02G195000, Manes.11G067100,
Manes.12G077200, Manes.13G133000, Manes.05G070400, Manes.01G007900, Manes.15G175200, Manes.16G107100, Manes.15G069700, Manes.12G049200, Manes.11G143600, Manes.07G001300, Manes.06G038600, Manes.09G156000, Manes.09G046800, Manes.07G093600, Manes.16G120100, Manes.18G129500, Manes.03G179500, Manes.06G081200, Manes.04G071000, Manes.02G070600, Manes.11G064300, Manes.13G143700, Manes.11G108400, Manes.05G176100, Manes.11G107800,
Manes.04G079200, Manes.04G109000, Manes.07G135900, Manes.15G042200, Manes.10G101800, Manes.05G170100, Manes.16G070300, Manes.13G088600, Manes.12G041900, Manes.15G115900, Manes.16G138300, Manes.S014200, Manes.05G139800, Manes.10G060200, Manes.01G184600, Manes.03G149800, Manes.01G146900, Manes.12G027100, Manes.01G054600, Manes.07G002800, Manes.10G142300, Manes.10G043700, Manes.07G074900, Manes.05G191900, Manes.S084900,
Manes.01G250700, Manes.08G061400, Manes.16G050900, Manes.11G136600, Manes.07G018900, Manes.17G003300, Manes.02G154400, Manes.02G217800, Manes.18G070300, Manes.09G078300, Manes.14G045400, Manes.01G090200, Manes.14G139200, Manes.12G152300, Manes.04G013800, Manes.03G109900, Manes.01G168200, Manes.13G126100, Manes.08G064800, Manes.16G029700, Manes.06G004700, Manes.18G072000, Manes.07G065500, Manes.09G080400, Manes.08G027900,
Manes.18G015600, Manes.03G210300, Manes.02G113400, Manes.04G030100, Manes.07G022300, Manes.01G262000, Manes.12G155000, Manes.09G140500, Manes.S076400, Manes.18G108600, Manes.03G167400, Manes.14G089300, Manes.10G112900, Manes.09G061100, Manes.S095200, Manes.13G125800, Manes.02G126400, Manes.06G129600, Manes.05G009100, Manes.14G004800, Manes.06G136300, Manes.S000400, Manes.04G044900, Manes.03G159400, Manes.08G065300,
Manes.05G143900, Manes.09G056600, Manes.05G059000, Manes.10G121900, Manes.06G172700, Manes.05G124100, Manes.01G155200, Manes.03G083900, Manes.17G100300, Manes.12G141900, Manes.11G051700, Manes.18G146200, Manes.16G116900, Manes.01G082700, Manes.02G047300, Manes.02G187500, Manes.07G114600, Manes.02G214300, Manes.15G021300, Manes.07G119200, Manes.13G113100, Manes.02G024200, Manes.01G138600, Manes.18G070000, Manes.05G077600,
Manes.03G073200, Manes.15G176700, Manes.15G003800, Manes.13G040100, Manes.15G077400, Manes.02G104900, Manes.15G135000, Manes.15G006700, Manes.15G108300, Manes.09G089100, Manes.16G102600, Manes.03G000800, Manes.08G163500, Manes.12G011600, Manes.08G000100, Manes.12G026700, Manes.01G063600, Manes.12G081900, Manes.02G088500, Manes.02G134200, Manes.12G108500, Manes.01G050000, Manes.16G104700, Manes.03G069200, Manes.01G100800,
Manes.13G008900, Manes.05G161700, Manes.09G155300, Manes.14G105000, Manes.11G118100, Manes.18G092600, Manes.12G120500, Manes.10G002800, Manes.06G145700, Manes.09G175600, Manes.15G168200, Manes.03G141100, Manes.11G099600, Manes.10G116300, Manes.03G116200, Manes.04G041500, Manes.17G003900, Manes.11G083500, Manes.12G153100, Manes.04G116300, Manes.14G123300, Manes.12G099800, Manes.13G147300, Manes.09G028800, Manes.13G138400,
Manes.S107600, Manes.07G137000, Manes.09G040700, Manes.02G220600, Manes.13G031400, Manes.12G030300, Manes.04G110800, Manes.14G134900, Manes.01G275300, Manes.05G191400, Manes.03G102700, Manes.07G130200, Manes.12G152600, Manes.12G097800, Manes.01G126700, Manes.10G071300, Manes.11G032700, Manes.05G157300, Manes.04G134400, Manes.06G002700, Manes.15G012600, Manes.07G073100, Manes.05G067800, Manes.09G081900, Manes.10G027700,
Manes.01G254700, Manes.S021100, Manes.15G102100, Manes.01G095500, Manes.04G104400, Manes.04G001800, Manes.14G138100, Manes.16G093900, Manes.15G106900, Manes.12G120900, Manes.04G089400, Manes.14G100400, Manes.08G033000, Manes.01G164300, Manes.12G144100, Manes.14G101500, Manes.11G139100, Manes.14G076300, Manes.01G128600, Manes.06G107100, Manes.01G034700, Manes.16G046400, Manes.16G035200, Manes.05G097000, Manes.05G118800,
Manes.07G077900, Manes.13G150000, Manes.14G051800, Manes.10G077300, Manes.12G068300, Manes.09G019400, Manes.18G096300, Manes.02G158300, Manes.10G067700, Manes.18G027500, Manes.16G025100, Manes.15G124700, Manes.12G049300, Manes.08G058200, Manes.03G029400, Manes.17G071700, Manes.03G001700, Manes.11G082000, Manes.05G201500, Manes.10G042800, Manes.16G098200, Manes.05G152300, Manes.S074600, Manes.11G094500, Manes.13G138000,
Manes.05G117700, Manes.10G143800, Manes.S025500, Manes.08G137500, Manes.12G049400, Manes.11G084700, Manes.09G142900, Manes.04G038600, Manes.02G222200, Manes.14G121600, Manes.11G026000, Manes.04G142100, Manes.S069700, Manes.11G044300, Manes.02G150700, Manes.02G099500, Manes.14G038000, Manes.14G008900, Manes.02G202800, Manes.01G014300, Manes.17G033800, Manes.17G035400, Manes.01G089400, Manes.16G102800, Manes.14G170500,
Manes.01G022900, Manes.02G163900, Manes.04G091300, Manes.02G199500, Manes.09G127000, Manes.11G131500, Manes.12G046200, Manes.01G139800, Manes.09G177900, Manes.08G174300, Manes.07G015000, Manes.15G095400, Manes.13G139500, Manes.16G039700, Manes.18G082100, Manes.07G000600, Manes.S076300, Manes.06G055200, Manes.01G273500, Manes.05G114200, Manes.10G150500, Manes.10G007800, Manes.09G041600, Manes.18G022200, Manes.16G045900,
Manes.13G097500, Manes.12G081500, Manes.02G142300, Manes.01G184900, Manes.13G077400, Manes.14G135200, Manes.15G166000, Manes.01G037400, Manes.09G035700, Manes.01G203500, Manes.06G063400, Manes.02G189900, Manes.10G113600, Manes.05G066500, Manes.14G114800, Manes.17G057600, Manes.12G116000, Manes.10G036100, Manes.15G020600, Manes.03G204900, Manes.02G121500, Manes.S093400, Manes.07G040100, Manes.04G033100, Manes.10G075800,
Manes.18G061500, Manes.01G138000, Manes.04G106300, Manes.02G155900, Manes.11G012400, Manes.12G135400, Manes.15G041700, Manes.14G030900, Manes.01G050900, Manes.08G161500, Manes.05G199300, Manes.08G164700, Manes.13G028900, Manes.17G071200, Manes.15G118300, Manes.07G012600, Manes.15G190200, Manes.05G181700, Manes.11G042300, Manes.05G022300, Manes.11G036000, Manes.11G098000, Manes.01G199600, Manes.18G039800, Manes.14G062100,
Manes.11G163200, Manes.06G008500, Manes.12G091100, Manes.13G089900, Manes.03G133800, Manes.01G163500, Manes.06G151700, Manes.01G221200, Manes.01G183900, Manes.17G019100, Manes.05G153400, Manes.05G021700, Manes.15G126500, Manes.06G025700, Manes.17G007500, Manes.12G130400, Manes.14G006300, Manes.03G100000, Manes.05G044500, Manes.04G037800, Manes.01G273600, Manes.08G003100, Manes.10G043800, Manes.12G148400, Manes.12G002400,
Manes.06G132800, Manes.03G073800, Manes.09G041000, Manes.04G144400, Manes.01G159300, Manes.03G097700, Manes.11G051000, Manes.18G035700, Manes.15G188400, Manes.13G063500, Manes.09G165100, Manes.12G010100, Manes.02G082000, Manes.11G091100, Manes.14G117300, Manes.09G027500, Manes.17G035900, Manes.04G150200, Manes.11G101600, Manes.14G106400, Manes.08G147500, Manes.03G026400, Manes.07G069500, Manes.04G056400, Manes.18G045600,
Manes.03G028900, Manes.01G148400, Manes.18G018200, Manes.17G081300, Manes.12G068100, Manes.01G006200, Manes.07G136900, Manes.16G125400, Manes.02G225000, Manes.13G120500, Manes.17G015100, Manes.03G051700, Manes.14G016600, Manes.08G072800, Manes.15G154800, Manes.02G147300, Manes.16G073900, Manes.09G112100, Manes.04G112400, Manes.18G062200, Manes.10G110700, Manes.15G000300, Manes.11G060900, Manes.17G057400, Manes.02G018800,
Manes.02G034700, Manes.03G120200, Manes.05G179800, Manes.06G031000, Manes.03G113600, Manes.02G173200, Manes.11G132400, Manes.06G159500, Manes.06G119000, Manes.09G037000, Manes.01G157800, Manes.05G040900, Manes.08G074100, Manes.11G053300, Manes.07G126800, Manes.09G184300, Manes.14G017000, Manes.10G130100, Manes.08G167800, Manes.13G006100, Manes.10G012300, Manes.10G052600, Manes.04G039800, Manes.01G018000, Manes.06G168600,
Manes.16G072800, Manes.02G168000, Manes.08G089900, Manes.04G071400, Manes.03G066400, Manes.02G144300, Manes.14G020800, Manes.06G159600, Manes.12G069800, Manes.09G168200, Manes.04G016900, Manes.01G191500, Manes.06G014800, Manes.18G093900, Manes.04G104500, Manes.14G021900, Manes.10G063600, Manes.06G165700, Manes.17G062200, Manes.02G023100, Manes.16G090700, Manes.12G141600, Manes.02G040600, Manes.18G140400, Manes.07G047600,
Manes.01G043300, Manes.11G135900, Manes.10G128100, Manes.03G108700, Manes.02G074300, Manes.01G231400, Manes.14G046800, Manes.01G107400, Manes.01G032800, Manes.07G024600, Manes.03G072700, Manes.09G035400, Manes.10G009600, Manes.01G155700, Manes.02G216300, Manes.S075400, Manes.17G114600, Manes.11G061100, Manes.15G184600, Manes.18G051000, Manes.11G140800, Manes.02G005100, Manes.05G036600, Manes.14G043200, Manes.04G161600,
Manes.11G158200, Manes.12G142100, Manes.16G133400, Manes.11G038700, Manes.09G141100, Manes.03G210900, Manes.02G067500, Manes.12G089000, Manes.01G137700, Manes.13G130400, Manes.15G168400, Manes.18G115600, Manes.11G126700, Manes.14G067100, Manes.01G116400, Manes.09G064800, Manes.12G062100, Manes.06G144100, Manes.02G047900, Manes.03G113400, Manes.15G166100, Manes.13G075200, Manes.03G047800, Manes.10G146200, Manes.11G155100,
Manes.08G032700, Manes.09G009800, Manes.02G100400, Manes.06G015500, Manes.S009300, Manes.01G274100, Manes.13G063800, Manes.06G001200, Manes.18G098800, Manes.12G117900, Manes.01G263800, Manes.09G016100, Manes.02G072100, Manes.17G019300, Manes.08G047500, Manes.02G114800, Manes.S101200, Manes.15G145400, Manes.18G020600, Manes.02G172300, Manes.06G060900, Manes.09G073500, Manes.15G113300, Manes.06G089100, Manes.05G114400,
Manes.05G077300, Manes.01G082600, Manes.01G030600, Manes.03G133600, Manes.17G061500, Manes.01G211500, Manes.S097400, Manes.02G075200, Manes.06G054800, Manes.01G030500, Manes.17G109000, Manes.11G085600, Manes.18G108900, Manes.06G040600, Manes.06G150800, Manes.18G037600, Manes.07G123000, Manes.17G082200, Manes.14G153500, Manes.08G132700, Manes.02G165500, Manes.05G103300, Manes.06G066400, Manes.02G088600, Manes.04G127200,
Manes.08G153100, Manes.18G136600, Manes.13G093800, Manes.02G073300, Manes.03G208000, Manes.15G071300, Manes.04G082700, Manes.06G094400, Manes.18G096100, Manes.01G165600, Manes.13G001200, Manes.04G148500, Manes.03G033800, Manes.05G172500, Manes.15G124500, Manes.12G090500, Manes.07G091800, Manes.13G127800, Manes.08G089200, Manes.05G098400, Manes.11G027100, Manes.14G076900, Manes.09G123400, Manes.02G222500, Manes.11G043100,
Manes.04G059800, Manes.05G175100, Manes.02G199300, Manes.13G112800, Manes.15G177900, Manes.01G110500, Manes.10G123600, Manes.05G167100, Manes.01G255200, Manes.01G212300, Manes.01G215400, Manes.16G001500, Manes.14G171600, Manes.18G016100, Manes.07G142400, Manes.10G099500, Manes.S098700, Manes.17G097000, Manes.01G045400, Manes.06G179000, Manes.17G040600, Manes.06G003700, Manes.06G138100, Manes.15G072400, Manes.15G056000,
Manes.10G012800, Manes.12G073100, Manes.18G093100, Manes.07G103200, Manes.04G143400, Manes.03G114800, Manes.08G164300, Manes.07G128300, Manes.11G117600, Manes.17G032900, Manes.03G199600, Manes.13G050800, Manes.02G168500, Manes.13G100200, Manes.05G178200, Manes.07G139000, Manes.14G005600, Manes.12G041800, Manes.08G016800, Manes.12G098300, Manes.06G025200, Manes.15G167000, Manes.10G003600, Manes.02G049200, Manes.06G137200,
Manes.18G011600, Manes.16G112500, Manes.06G070900, Manes.01G040600, Manes.17G055800, Manes.S066200, Manes.08G100600, Manes.11G133400, Manes.02G055300, Manes.15G188900, Manes.02G097800, Manes.02G172600, Manes.09G095200, Manes.09G015700, Manes.01G001100, Manes.06G133200, Manes.01G134900, Manes.08G136900, Manes.13G028600, Manes.18G107100, Manes.14G114200, Manes.16G002700, Manes.16G135600, Manes.16G010100, Manes.S034200,
Manes.09G174400, Manes.15G163700, Manes.05G126800, Manes.S061700, Manes.05G202600, Manes.04G090200, Manes.07G088100, Manes.16G014000, Manes.03G154200, Manes.12G040600, Manes.01G208100, Manes.07G070400, Manes.10G016300, Manes.01G113200, Manes.09G053000, Manes.02G046000, Manes.17G079200, Manes.07G002700, Manes.02G096000, Manes.10G084300, Manes.05G095500, Manes.10G028200, Manes.14G047000, Manes.03G025200, Manes.15G029900,
Manes.09G030700, Manes.06G149200, Manes.01G033000, Manes.04G139900, Manes.04G071800, Manes.11G036100, Manes.S038100, Manes.10G122100, Manes.02G077000, Manes.11G057800, Manes.17G116900, Manes.16G091600, Manes.09G067600, Manes.01G105800, Manes.13G094800, Manes.01G029100, Manes.15G144100, Manes.17G082900, Manes.18G139300, Manes.14G116100, Manes.05G197300, Manes.01G009000, Manes.16G101000, Manes.01G248200, Manes.09G104300,
Manes.04G022500, Manes.10G033000, Manes.02G212400, Manes.09G028500, Manes.08G106900, Manes.18G068100, Manes.08G053500, Manes.17G042300, Manes.05G034400, Manes.03G079900, Manes.02G100300, Manes.06G159000, Manes.14G042100, Manes.01G091900, Manes.05G049900, Manes.01G028300, Manes.05G128700, Manes.05G110800, Manes.11G054700, Manes.02G130600, Manes.04G074200, Manes.06G152400, Manes.11G040800, Manes.06G002200, Manes.18G071300,
Manes.05G110000, Manes.06G124300, Manes.01G217800, Manes.09G070100, Manes.09G162400, Manes.08G069700, Manes.13G005200, Manes.02G101400, Manes.05G130400, Manes.09G160400, Manes.13G153500, Manes.13G097000, Manes.13G107400, Manes.14G000800, Manes.01G147100, Manes.08G042600, Manes.14G028200, Manes.06G165800, Manes.03G175100, Manes.12G081200, Manes.14G107200, Manes.14G112400, Manes.05G008800, Manes.16G010600, Manes.09G115100,
Manes.12G001900, Manes.06G040700, Manes.03G074000, Manes.15G040300, Manes.15G170000, Manes.06G127500, Manes.S112900, Manes.11G034100, Manes.08G048400, Manes.04G088200, Manes.15G148100, Manes.08G162800, Manes.09G001300, Manes.17G018800, Manes.06G082900, Manes.09G032800, Manes.06G063300, Manes.15G188300, Manes.01G176700, Manes.07G104200, Manes.18G058400, Manes.01G169500, Manes.S034500, Manes.18G060200, Manes.04G029600,
Manes.14G165900, Manes.03G091400, Manes.17G086200, Manes.17G094900, Manes.09G004000, Manes.17G014700, Manes.04G060000, Manes.01G187600, Manes.03G012400, Manes.03G090900, Manes.14G112200, Manes.01G257300, Manes.14G121000, Manes.02G131900, Manes.01G098100, Manes.09G151300, Manes.06G044200, Manes.10G043400, Manes.12G054000, Manes.13G056900, Manes.01G029500, Manes.14G068300, Manes.13G128400, Manes.15G154900, Manes.14G011000,
Manes.07G057000, Manes.09G047800, Manes.02G017500, Manes.02G181100, Manes.09G045800, Manes.05G057000, Manes.14G172100, Manes.11G015800, Manes.01G192100, Manes.11G046800, Manes.01G134100, Manes.02G118100, Manes.06G015800, Manes.02G226900, Manes.08G152000, Manes.11G000400, Manes.03G016100, Manes.05G107300, Manes.01G165500, Manes.08G172200, Manes.04G011900, Manes.14G166900, Manes.14G154500, Manes.13G013600, Manes.04G135800,
Manes.13G031300, Manes.15G126600, Manes.15G087600, Manes.08G018800, Manes.08G164600, Manes.11G102400, Manes.08G105200, Manes.15G188600, Manes.07G000400, Manes.06G130600, Manes.06G134000, Manes.07G100500, Manes.03G116400, Manes.06G159200, Manes.16G006600, Manes.16G031700, Manes.13G071000, Manes.02G076500, Manes.15G086700, Manes.09G104500, Manes.01G021600, Manes.17G052000, Manes.07G039900, Manes.18G097700, Manes.02G065600,
Manes.S025100, Manes.04G155400, Manes.16G056000, Manes.01G247500, Manes.15G156000, Manes.18G042900, Manes.13G009100, Manes.12G062500, Manes.06G112100, Manes.10G101900, Manes.03G085600, Manes.05G036500, Manes.17G063100, Manes.02G026300, Manes.01G020700, Manes.01G048600, Manes.06G145600, Manes.11G100700, Manes.07G121500, Manes.15G166200, Manes.14G160400, Manes.03G153100, Manes.14G016100, Manes.18G038400, Manes.02G147100,
Manes.13G076400, Manes.04G102200, Manes.13G046200, Manes.10G072600, Manes.08G079100, Manes.11G112700, Manes.17G070100, Manes.S101800, Manes.04G009900, Manes.15G131300, Manes.09G071500, Manes.14G031800, Manes.08G162900, Manes.03G181600, Manes.03G079600, Manes.17G068400, Manes.14G015700, Manes.13G007800, Manes.01G039000, Manes.17G009200, Manes.17G094500, Manes.09G127600, Manes.15G031100, Manes.01G202200, Manes.15G118500,
Manes.08G049900, Manes.02G133900, Manes.17G036700, Manes.17G043400, Manes.18G063300, Manes.09G106700, Manes.12G077900, Manes.06G054700, Manes.16G119700, Manes.09G005600, Manes.05G121400, Manes.02G079800, Manes.14G091300, Manes.11G098400, Manes.13G103100, Manes.11G030200, Manes.12G018000, Manes.03G054600, Manes.14G090900, Manes.08G094200, Manes.02G114200, Manes.12G132200, Manes.10G071700, Manes.12G062300, Manes.12G090600,
Manes.17G048400, Manes.14G066200, Manes.15G184700, Manes.02G123400, Manes.06G000200, Manes.14G040200, Manes.07G091100, Manes.03G138900, Manes.01G223500, Manes.07G088000, Manes.05G070500, Manes.07G084700, Manes.03G006800, Manes.01G038100, Manes.04G164000, Manes.06G071500, Manes.S056600, Manes.13G055200, Manes.14G123700, Manes.17G103500, Manes.15G137700, Manes.04G146600, Manes.05G053500, Manes.14G166600, Manes.02G073000,
Manes.04G030700, Manes.18G110600, Manes.02G176400, Manes.13G095400, Manes.06G057800, Manes.11G018600, Manes.08G163700, Manes.05G109500, Manes.05G030300, Manes.15G173600, Manes.09G119800, Manes.02G207600, Manes.01G162100, Manes.16G109400, Manes.17G030900, Manes.14G067200, Manes.03G015100, Manes.02G126300, Manes.18G109900, Manes.01G254900, Manes.11G071600, Manes.01G210400, Manes.01G267100, Manes.10G042900, Manes.01G247200,
Manes.11G078100, Manes.05G046100, Manes.07G129600, Manes.18G015500, Manes.09G017700, Manes.07G000100, Manes.15G075700, Manes.17G100200, Manes.10G145300, Manes.14G142000, Manes.01G066200, Manes.15G135200, Manes.07G013300, Manes.01G154000, Manes.05G028900, Manes.08G042700, Manes.11G084600, Manes.17G007000, Manes.14G055000, Manes.12G040200, Manes.09G188600, Manes.14G172400, Manes.02G009700, Manes.08G081500, Manes.09G039500,
Manes.04G137800, Manes.17G039700, Manes.13G014700, Manes.04G076200, Manes.06G082100, Manes.18G094200, Manes.07G069200, Manes.11G054900, Manes.10G104800, Manes.15G026800, Manes.18G122100, Manes.13G141800, Manes.03G150500, Manes.15G002300, Manes.08G135900, Manes.16G048800, Manes.13G114000, Manes.01G249100, Manes.01G197400, Manes.15G088000, Manes.01G119000, Manes.14G109500, Manes.02G021700, Manes.03G140500, Manes.18G088600,
Manes.06G103700, Manes.01G198900, Manes.05G046700, Manes.15G177100, Manes.07G040200, Manes.10G095300, Manes.04G151600, Manes.13G084900, Manes.04G015400, Manes.07G143300, Manes.05G166400, Manes.03G065500, Manes.13G022800, Manes.16G071500, Manes.13G052000, Manes.07G100400, Manes.01G111800, Manes.18G028000, Manes.05G030200, Manes.11G015200, Manes.06G025100, Manes.12G069600, Manes.01G179200, Manes.13G068900, Manes.12G048700,
Manes.07G106100, Manes.18G039900, Manes.18G101300, Manes.13G044400, Manes.09G159200, Manes.14G122600, Manes.01G090100, Manes.03G136300, Manes.02G088800, Manes.04G014700, Manes.S112200, Manes.05G134400, Manes.06G163700, Manes.02G143400, Manes.S052100, Manes.16G071400, Manes.05G088900, Manes.02G096200, Manes.16G061300, Manes.07G048000, Manes.13G049100, Manes.08G022600, Manes.03G155600, Manes.13G107600, Manes.01G243200,
Manes.02G080100, Manes.10G054600, Manes.S064900, Manes.06G004800, Manes.05G085200, Manes.04G075700, Manes.11G105000, Manes.14G054600, Manes.14G087600, Manes.09G086700, Manes.02G020100, Manes.09G020900, Manes.13G062400, Manes.15G083600, Manes.10G145800, Manes.10G142400, Manes.02G046500, Manes.17G007900, Manes.03G041000, Manes.08G125100, Manes.06G024300, Manes.07G049700, Manes.14G008300, Manes.14G165400, Manes.06G022600,
Manes.11G139000, Manes.03G150400, Manes.05G082200, Manes.05G074500, Manes.05G122700, Manes.15G035700, Manes.15G155200, Manes.14G073900, Manes.14G148200, Manes.09G041500, Manes.02G180300, Manes.13G059400, Manes.09G039800, Manes.08G063300, Manes.12G118500, Manes.16G106400, Manes.11G017000, Manes.13G004700, Manes.10G024300, Manes.08G087000, Manes.14G075400, Manes.04G160900, Manes.11G028800, Manes.18G044800, Manes.09G148500,
Manes.15G038100, Manes.04G018200, Manes.01G223000, Manes.15G002100, Manes.10G113500, Manes.09G036800, Manes.06G106200, Manes.08G075300, Manes.S084100, Manes.10G136200, Manes.07G072100, Manes.05G110300, Manes.04G141000, Manes.02G089000, Manes.13G136200, Manes.08G138300, Manes.02G139800, Manes.07G116000, Manes.14G130200, Manes.10G115000, Manes.15G047700, Manes.15G087300, Manes.05G032100, Manes.07G115400, Manes.15G089000,
Manes.17G061700, Manes.01G141500, Manes.S016700, Manes.06G118700, Manes.07G089700, Manes.04G112300, Manes.08G071900, Manes.15G126100, Manes.01G243000, Manes.05G107400, Manes.04G021200, Manes.13G015500, Manes.06G087600, Manes.01G144900, Manes.S007200, Manes.01G120800, Manes.03G003600, Manes.15G176200, Manes.08G040300, Manes.15G053400, Manes.S040600, Manes.16G090400, Manes.05G124900, Manes.10G002400, Manes.08G039900,
Manes.14G123100, Manes.06G052700, Manes.16G128700, Manes.02G115200, Manes.15G117100, Manes.09G166200, Manes.06G048700, Manes.18G099200, Manes.S027400, Manes.08G031100, Manes.04G014300, Manes.09G127400, Manes.05G033400, Manes.18G070500, Manes.02G106200, Manes.01G092300, Manes.07G117200, Manes.10G002200, Manes.10G081000, Manes.01G185900, Manes.S038700, Manes.11G146700, Manes.15G008900, Manes.11G014600, Manes.02G111200,
Manes.03G097000, Manes.09G029600, Manes.02G030500, Manes.17G118700, Manes.08G004600, Manes.07G076500, Manes.S100300, Manes.02G059600, Manes.14G082300, Manes.18G093200, Manes.17G086100, Manes.07G073600, Manes.15G116700, Manes.06G177900, Manes.08G163400, Manes.08G029300, Manes.15G028700, Manes.08G012000, Manes.01G099900, Manes.03G208800, Manes.17G102300, Manes.13G054500, Manes.08G011100, Manes.13G147000, Manes.S029200,
Manes.04G016200, Manes.13G007100, Manes.15G149800, Manes.01G241000, Manes.18G127900, Manes.01G224900, Manes.07G008600, Manes.06G058700, Manes.08G142200, Manes.04G157700, Manes.14G170200, Manes.03G102400, Manes.14G153900, Manes.02G166700, Manes.11G023900, Manes.03G037100, Manes.15G108600, Manes.02G049000, Manes.07G139600, Manes.13G113300, Manes.S031200, Manes.01G041700, Manes.17G057100, Manes.02G162200, Manes.09G053500,
Manes.02G048000, Manes.13G106500, Manes.12G151500, Manes.13G104700, Manes.18G025300, Manes.02G041800, Manes.14G139400, Manes.13G038100, Manes.10G113400, Manes.15G107400, Manes.02G208600, Manes.09G064300, Manes.05G136300, Manes.13G123500, Manes.03G193700, Manes.06G022200, Manes.02G070300, Manes.06G065800, Manes.13G016900, Manes.16G137700, Manes.14G102800, Manes.11G105400, Manes.03G186600, Manes.05G137300, Manes.16G119300,
Manes.08G174200, Manes.06G070600, Manes.03G193900, Manes.05G118000, Manes.09G083700, Manes.18G061400, Manes.12G144600, Manes.09G065700, Manes.14G078600, Manes.12G131200, Manes.15G033000, Manes.09G065300, Manes.02G118300, Manes.01G194000, Manes.02G141600, Manes.14G034300, Manes.03G188500, Manes.06G143800, Manes.09G008800, Manes.02G061600, Manes.02G115400, Manes.10G115100, Manes.15G015500, Manes.08G123600, Manes.18G027100,
Manes.11G071400, Manes.03G105600, Manes.01G202900, Manes.04G141300, Manes.05G190100, Manes.01G052600, Manes.16G055900, Manes.07G050600, Manes.18G055400, Manes.01G184200, Manes.15G022100, Manes.04G095600, Manes.03G004700, Manes.06G058200, Manes.17G020100, Manes.09G019500, Manes.05G092400, Manes.11G107000, Manes.12G003100, Manes.04G001500, Manes.09G029700, Manes.02G151800, Manes.12G081400, Manes.06G158000, Manes.12G119900,
Manes.18G046000, Manes.07G003900, Manes.09G052400, Manes.06G092600, Manes.03G202800, Manes.07G040900, Manes.01G029400, Manes.08G044400, Manes.06G087100, Manes.03G090800, Manes.10G139700, Manes.13G100300, Manes.15G127700, Manes.03G024900, Manes.16G102500, Manes.15G185400, Manes.11G129200, Manes.07G111200, Manes.03G002900, Manes.06G100300, Manes.06G166800, Manes.14G084100, Manes.03G009500, Manes.10G145400, Manes.04G153000,
Manes.01G186700, Manes.15G072300, Manes.06G156500, Manes.06G097200, Manes.11G123300, Manes.13G056800, Manes.11G104200, Manes.11G117700, Manes.15G161000, Manes.16G134300, Manes.11G000900, Manes.06G013800, Manes.10G124900, Manes.11G041100, Manes.04G144500, Manes.16G102900, Manes.12G122300, Manes.S072300, Manes.13G022200, Manes.04G051800, Manes.10G040400, Manes.16G017600, Manes.06G048300, Manes.06G179300, Manes.01G254800,
Manes.04G027500, Manes.14G132000, Manes.S051800, Manes.09G068500, Manes.18G142300, Manes.05G137600, Manes.09G084900, Manes.10G022300, Manes.11G131600, Manes.10G057700, Manes.08G127600, Manes.07G016900, Manes.06G091200, Manes.S059200, Manes.03G034600, Manes.01G012300, Manes.05G075200, Manes.11G018000, Manes.16G128300, Manes.12G095500, Manes.06G049000, Manes.08G113400, Manes.18G045200, Manes.09G110800, Manes.09G035600,
Manes.03G097100, Manes.09G012200, Manes.12G071000, Manes.18G003800, Manes.01G163000, Manes.08G151600, Manes.17G038600, Manes.14G053000, Manes.03G064300, Manes.05G080200, Manes.17G070000, Manes.17G096600, Manes.04G140800, Manes.18G014900, Manes.06G031900, Manes.02G207000, Manes.01G140900, Manes.05G041600, Manes.07G005200, Manes.01G153800, Manes.09G029900, Manes.10G106500, Manes.02G049700, Manes.06G023700, Manes.04G152800
